Glyoxylate cycle in Pyxidicoccus fallax

Class: Carbohydrate metabolism. Proteins placed by automatic annotation (unreviewed entries).

Sub-pathway: (S)-malate from isocitrate
Step 2 of 2: malate synthase (EC 2.3.3.9). Genes: aceB (HG543_00980, A0A848L9U5)
  glyoxylate + acetyl-CoA + H2O = (S)-malate + CoA + H(+) [RHEA:18181]
